# Chromatin organisation > chromatin structure > structure modulation

Organism: Zea mays
Source: MapMan bin assignment (MapMan store resource 537)

Chromatin organisation > chromatin structure > structure modulation > regulatory protein (DEK) (5):
- LOC100281533 (uncharacterized LOC100281533)
- LOC103626062 (protein DEK)
- LOC103636280 (uncharacterized LOC103636280)
- LOC103643665 (protein DEK)
- LOC103650830 (protein DEK-like)

Identifier: 12.1.4
Parent bin: Chromatin organisation > chromatin structure
Child terms with annotated genes: Chromatin organisation > chromatin structure > structure modulation > regulatory protein (DEK) (5)
